# Solute transport > primary active transport > ABC superfamily > ABC1 family > subfamily ABCB transporter

Organism: Eragrostis curvula
Source: MapMan bin assignment (PLAZA 5.0)

Genes assigned to this bin (37):
EJB05_06782, EJB05_07112, EJB05_09190, EJB05_09191, EJB05_09209, EJB05_09596, EJB05_10370, EJB05_12812, EJB05_15794, EJB05_15795, EJB05_17313, EJB05_17314, EJB05_17317, EJB05_17323, EJB05_18006, EJB05_19032, EJB05_19590, EJB05_21311, EJB05_23994, EJB05_27299, EJB05_30949, EJB05_31852, EJB05_34016, EJB05_34034, EJB05_36598,
EJB05_37631, EJB05_37982, EJB05_38106, EJB05_39085, EJB05_39860, EJB05_47308, EJB05_47339, EJB05_47462, EJB05_52747, EJB05_54124, EJB05_55715, EJB05_56008

Identifier: 24.1.3.1.1
Parent bin: Solute transport > primary active transport > ABC superfamily > ABC1 family
